Photosynthesis > photophosphorylation > chlororespiration > NADH dehydrogenase-like (NDH) complex > subcomplex B > component PnsB2/NDF2
Ananas comosus, MapMan bin assignment (PLAZA 5.0)

Identifier: 1.1.8.1.3.2
Parent bin: Photosynthesis > photophosphorylation > chlororespiration > NADH dehydrogenase-like (NDH) complex > subcomplex B

Genes assigned to this bin (1):
- Aco004283
